Urea degradation in Halarchaeum acidiphilum MH1-52-1

Class: Nitrogen metabolism. Proteins placed by automatic annotation (unreviewed entries).

Sub-pathway: CO(2) and NH(3) from urea (urease route)
Step 1 of 1: urease (EC 3.5.1.5). Genes: ureB (MBEHAL_2222, U2YXE9), ureA (MBEHAL_2224, U3A727), ureC (MBEHAL_2223, U3AFA7)
  urea + 2 H2O + H(+) = hydrogencarbonate + 2 NH4(+) [RHEA:20557]
